Glycosylphosphatidylinositol-anchor biosynthesis in Ploceus nigricollis

Class: Glycolipid biosynthesis. Proteins placed by automatic annotation (unreviewed entries).

Member: phosphatidylinositol N-acetylglucosaminyltransferase (EC 2.4.1.198). Genes: Piga (PLONIG_R06432, A0A7L0Y342)
  a 1,2-diacyl-sn-glycero-3-phospho-(1D-myo-inositol) + UDP-N-acetyl-alpha-D-glucosamine = a 6-(N-acetyl-alpha-D-glucosaminyl)-1-(1,2-diacyl-sn-glycero-3-phospho)-1D-myo-inositol + UDP + H(+) [RHEA:14789]
Other members. Genes: Pigl (PLONIG_R04414, A0A7L0Y433), Pigh (PLONIG_R08204, A0A7L0YBQ0), Pigk (PLONIG_R10878, A0A7L0YEH4), Pigw (PLONIG_R03990, A0A7L0YHC0), Pigu (PLONIG_R05252, A0A7L0YHQ2), Pign (PLONIG_R14108, A0A7L0YJL4), Pigs (PLONIG_R06230, A0A7L0YMG6), Pigp (PLONIG_R04301, A0A7L0YNG8), Pigx (PLONIG_R10472, A0A7L0YQX7), Pigc (PLONIG_R11051, A0A7L0Z0G0), Pigf (PLONIG_R08873, A0A7L0Z1Y5), Pigg (PLONIG_R11406, A0A7L0Z2A5)
